Pathway: Steroid degradation - Mycobacterium tuberculosis H37Rv
KEGG pathway mtv00984
Organism: Mycobacterium tuberculosis H37Rv (Prokaryotes > Bacteria > Actinomycetota > Mycobacterium)
Derived from the reference map by orthology, which does not show that the pathway is active here.
Class: Metabolism > Xenobiotics biodegradation and metabolism

Reactions:
* Cholesterol => Cholest-4-en-3-one. Cholesterol + Oxygen <=> Cholest-4-en-3-one + Hydrogen peroxide (R01459, EC 1.1.3.6). Catalysed by cholesterol oxidase: RVBD_3409c.
* Cholest-4-en-3-one => Delta4-Dafachronic acid. Cholest-4-en-3-one + 6 Reduced ferredoxin + 6 H+ + 3 Oxygen <=> Delta4-Dafachronic acid + 6 Oxidized ferredoxin + 4 H2O (R11357, EC 1.14.15.29). Catalysed by cholest-4-en-3-one 26-monooxygenase: RVBD_3545c.
* Androstenedione => Androsta-1,4-diene-3,17-dione. Androstenedione + Acceptor <=> Androsta-1,4-diene-3,17-dione + Reduced acceptor (R09884, EC 1.3.99.4). Catalysed by 3-oxosteroid 1-dehydrogenase: RVBD_3537.
* Androsta-1,4-diene-3,17-dione => 9alpha-Hydroxyandrosta-1,4-diene-3,17-dione. Androsta-1,4-diene-3,17-dione + 2 Reduced ferredoxin + 2 H+ + Oxygen <=> 9alpha-Hydroxyandrosta-1,4-diene-3,17-dione + 2 Oxidized ferredoxin + H2O (R09860, EC 1.14.15.30). Catalysed by 3-ketosteroid 9alpha-monooxygenase subunit A: RVBD_3526; 3-ketosteroid 9alpha-monooxygenase subunit B: RVBD_3571.
* 3-Hydroxy-9,10-secoandrosta-1,3,5(10)-triene-9,17-dione => 3,4-Dihydroxy-9,10-secoandrosta-1,3,5(10)-triene-9,17-dione. 3-Hydroxy-9,10-secoandrosta-1,3,5(10)-triene-9,17-dione + Reduced FMN + Oxygen <=> 3,4-Dihydroxy-9,10-secoandrosta-1,3,5(10)-triene-9,17-dione + FMN + H2O (R09819, EC 1.14.14.12). Catalysed by 3-hydroxy-9,10-secoandrosta-1,3,5(10)-triene-9,17-dione monooxygenase: RVBD_3570c; 3-hydroxy-9,10-secoandrosta-1,3,5(10)-triene-9,17-dione monooxygenase reductase component: RVBD_3567c.
* 3,4-Dihydroxy-9,10-secoandrosta-1,3,5(10)-triene-9,17-dione => 3-Hydroxy-5,9,17-trioxo-4,5:9,10-disecoandrosta-1(10),2-dien-4-oate. 3,4-Dihydroxy-9,10-secoandrosta-1,3,5(10)-triene-9,17-dione + Oxygen <=> 3-Hydroxy-5,9,17-trioxo-4,5:9,10-disecoandrosta-1(10),2-dien-4-oate (R04597, EC 1.13.11.25). Catalysed by 3,4-dihydroxy-9,10-secoandrosta-1,3,5(10)-triene-9,17-dione 4,5-dioxygenase: RVBD_3568c.
* 3-Hydroxy-5,9,17-trioxo-4,5:9,10-disecoandrosta-1(10),2-dien-4-oate => 3-[(3aS,4S,7aS)-7a-Methyl-1,5-dioxo-octahydro-1H-inden-4-yl]propanoate. 3-Hydroxy-5,9,17-trioxo-4,5:9,10-disecoandrosta-1(10),2-dien-4-oate + H2O <=> 3-[(3aS,4S,7aS)-7a-Methyl-1,5-dioxo-octahydro-1H-inden-4-yl]propanoate + (2Z,4Z)-2-Hydroxyhexa-2,4-dienoate (R09883, EC 3.7.1.17). Catalysed by 4,5:9,10-diseco-3-hydroxy-5,9,17-trioxoandrosta-1(10),2-diene-4-oate hydrolase: RVBD_3569c.
* 3-[(3aS,4S,7aS)-7a-Methyl-1,5-dioxo-octahydro-1H-inden-4-yl]propanoate => 3-[(3aS,4S,7aS)-7a-Methyl-1,5-dioxo-octahydro-1H-inden-4-yl]propanoyl-CoA. ATP + 3-[(3aS,4S,7aS)-7a-Methyl-1,5-dioxo-octahydro-1H-inden-4-yl]propanoate + CoA <=> AMP + Diphosphate + 3-[(3aS,4S,7aS)-7a-Methyl-1,5-dioxo-octahydro-1H-inden-4-yl]propanoyl-CoA (R10769, EC 6.2.1.41). Catalysed by HIP---CoA ligase: RVBD_3561.
* 3-[(3aS,4S,7aS)-7a-Methyl-1,5-dioxo-octahydro-1H-inden-4-yl]propanoyl-CoA <=> 3-[(3aS,4S,5R,7aS)-5-Hydroxy-7a-methyl-1-oxooctahydro-1H-inden-4-yl]propanoyl-CoA (R13475, EC 1.1.-.-). Catalysed by hydroxylacyl dehydrogenase: RVBD_3559c.
* 3-[(3aS,4S,5R,7aS)-5-Hydroxy-7a-methyl-1-oxooctahydro-1H-inden-4-yl]propanoyl-CoA => (2E)-3-[(3aS,4S,5R,7aS)-5-Hydroxy-7a-methyl-1-oxooctahydro-1H-inden-4-yl]prop-2-enoyl-CoA. 3-[(3aS,4S,5R,7aS)-5-Hydroxy-7a-methyl-1-oxooctahydro-1H-inden-4-yl]propanoyl-CoA + Acceptor <=> (2E)-3-[(3aS,4S,5R,7aS)-5-Hydroxy-7a-methyl-1-oxooctahydro-1H-inden-4-yl]prop-2-enoyl-CoA + Reduced acceptor (R13476, EC 1.3.99.-). Catalysed by 5OH-HIP-CoA dehydrogenase: RVBD_3564; 5OH-HIP-CoA dehydrogenase: RVBD_3560c.
* (2E)-3-[(3aS,4S,5R,7aS)-5-Hydroxy-7a-methyl-1-oxooctahydro-1H-inden-4-yl]prop-2-enoyl-CoA => 3-[(3aS,4S,5R,7aS)-5-Hydroxy-7a-methyl-1-oxooctahydro-1H-inden-4-yl]-3-hydroxypropanoyl-CoA. (2E)-3-[(3aS,4S,5R,7aS)-5-Hydroxy-7a-methyl-1-oxooctahydro-1H-inden-4-yl]prop-2-enoyl-CoA + H2O <=> 3-[(3aS,4S,5R,7aS)-5-Hydroxy-7a-methyl-1-oxooctahydro-1H-inden-4-yl]-3-hydroxypropanoyl-CoA (R13477, EC 4.2.1.-). Catalysed by enoyl-CoA hydratase: RVBD_0130.
* 3-[(3aS,4S,5R,7aS)-5-Hydroxy-7a-methyl-1-oxooctahydro-1H-inden-4-yl]-3-hydroxypropanoyl-CoA <=> 3-[(3aS,4S,5R,7aS)-5-Hydroxy-7a-methyl-1-oxooctahydro-1H-inden-4-yl]-3-oxopropanoyl-CoA (R13478). Catalysed by 3-hydroxyl acyl-CoA dehydrogenase: RVBD_3548c.
* 3-[(3aS,4S,5R,7aS)-5-Hydroxy-7a-methyl-1-oxooctahydro-1H-inden-4-yl]-3-oxopropanoyl-CoA => Acetyl-CoA + (3aS,4S,5R,7aS)-5-Hydroxy-7a-methyl-1-oxooctahydro-1H-indene-4-carboxyl-CoA. 3-[(3aS,4S,5R,7aS)-5-Hydroxy-7a-methyl-1-oxooctahydro-1H-inden-4-yl]-3-oxopropanoyl-CoA + CoA <=> (3aS,4S,5R,7aS)-5-Hydroxy-7a-methyl-1-oxooctahydro-1H-indene-4-carboxyl-CoA + Acetyl-CoA (R13479, EC 2.3.1.16). Catalysed by acetyl-CoA acyltransferase: RVBD_2790c, RVBD_3546, RVBD_3556c.
* (3aS,4S,5R,7aS)-5-Hydroxy-7a-methyl-1-oxooctahydro-1H-indene-4-carboxyl-CoA <=> (7aS)-7a-Methyl-1,5-dioxo-2,3,5,6,7,7a-hexahydro-1H-indene-4-carboxyl-CoA (R13480). Catalysed by hydroxylacyl dehydrogenase: RVBD_3559c; acyl-CoA dehydrogenase: RVBD_3553.
* (7aS)-7a-Methyl-1,5-dioxo-2,3,5,6,7,7a-hexahydro-1H-indene-4-carboxyl-CoA => (3R)-2-(2-carboxyethyl)-3-methyl-6-oxocyclohex-1-ene-1-carboxyl-CoA. (7aS)-7a-Methyl-1,5-dioxo-2,3,5,6,7,7a-hexahydro-1H-indene-4-carboxyl-CoA + H2O <=> (3R)-2-(2-carboxyethyl)-3-methyl-6-oxocyclohex-1-ene-1-carboxyl-CoA (R13481, EC 4.1.-.-). Catalysed by HIEC-CoA hydrolase: RVBD_3550.
* (3R)-2-(2-carboxyethyl)-3-methyl-6-oxocyclohex-1-ene-1-carboxyl-CoA => 9-Carboxy-6-methyl-3,7-dioxononanoyl-CoA. (3R)-2-(2-carboxyethyl)-3-methyl-6-oxocyclohex-1-ene-1-carboxyl-CoA + H2O <=> 9-Carboxy-6-methyl-3,7-dioxononanoyl-CoA (R13482, EC 4.1.-.-). Catalysed by COCHEA-CoA hydrolase alpha subunit: RVBD_3551; COCHEA-CoA hydrolase beta subunit: RVBD_3552.
* 9-Carboxy-6-methyl-3,7-dioxononanoyl-CoA => Acetyl-CoA + 7-Carboxy-4-methyl-5-oxoheptanoyl-CoA. 9-Carboxy-6-methyl-3,7-dioxononanoyl-CoA + CoA <=> 7-Carboxy-4-methyl-5-oxoheptanoyl-CoA + Acetyl-CoA (R13483, EC 2.3.1.16). Catalysed by acetyl-CoA acyltransferase: RVBD_2790c, RVBD_3546, RVBD_3556c.
* 7-Carboxy-4-methyl-5-oxoheptanoyl-CoA => (2E)-7-Carboxy-4-methyl-5-oxohept-2-enoyl-CoA. 7-Carboxy-4-methyl-5-oxoheptanoyl-CoA + Acceptor <=> (2E)-7-Carboxy-4-methyl-5-oxohept-2-enoyl-CoA + Reduced acceptor (R13484, EC 1.3.99.-). Catalysed by acyl-CoA dehydrogenase: RVBD_3562; acyl-CoA dehydrogenase: RVBD_3563.
* (2E)-7-Carboxy-4-methyl-5-oxohept-2-enoyl-CoA => 7-Carboxy-3-hydroxy-4-methyl-5-oxoheptanoyl-CoA. (2E)-7-Carboxy-4-methyl-5-oxohept-2-enoyl-CoA + H2O <=> 7-Carboxy-3-hydroxy-4-methyl-5-oxoheptanoyl-CoA (R13485, EC 4.2.1.-). Catalysed by enoyl-CoA hydratase: RVBD_1935c.
* Delta4-Dafachronic acid => (25S)-3-Oxocholest-4-en-26-oyl-CoA. ATP + Delta4-Dafachronic acid + CoA <=> AMP + Diphosphate + (25S)-3-Oxocholest-4-en-26-oyl-CoA (R10770, EC 6.2.1.42). Catalysed by 3-oxocholest-4-en-26-oate---CoA ligase: RVBD_3515c.
* (25S)-3-Oxocholest-4-en-26-oyl-CoA => 3-Oxocholest-4,24-dien-26-oyl-CoA. (25S)-3-Oxocholest-4-en-26-oyl-CoA + Acceptor <=> 3-Oxocholest-4,24-dien-26-oyl-CoA + Reduced acceptor (R13463, EC 1.3.99.-). Catalysed by 3-oxocholest-4-en-26-oyl-CoA dehydrogenase alpha subunit: RVBD_3504; 3-oxocholest-4-en-26-oyl-CoA dehydrogenase beta subunit: RVBD_3505.
* Cholest-4-en-3-one => (25R)-3-Oxocholest-4-en-26-oate. Cholest-4-en-3-one + 6 Reduced [2Fe-2S] ferredoxin + 3 Oxygen <=> (25R)-3-Oxocholest-4-en-26-oate + 6 Oxidized [2Fe-2S] ferredoxin + 4 H2O (R11361, EC 1.14.15.28). Catalysed by cholest-4-en-3-one 26-monooxygenase: RVBD_3518c.
* (25R)-3-Oxocholest-4-en-26-oate => (25R)-3-Oxocholest-4-en-26-oyl-CoA. (25R)-3-Oxocholest-4-en-26-oate + ATP + CoA <=> (25R)-3-Oxocholest-4-en-26-oyl-CoA + AMP + Diphosphate (R13461, EC 6.2.1.42). Catalysed by 3-oxocholest-4-en-26-oate---CoA ligase: RVBD_3515c.
* (25R)-3-Oxocholest-4-en-26-oyl-CoA <=> (25S)-3-Oxocholest-4-en-26-oyl-CoA (R13462, EC 5.1.99.4). Catalysed by alpha-methylacyl-CoA racemase: RVBD_0855, RVBD_1143.
* Cholesterol => Cholest-4-en-3-one. Cholesterol + NAD+ <=> Cholest-4-en-3-one + NADH + H+ (R09920, EC 1.1.1.145, 5.3.3.1). Catalysed by 3beta-hydroxy-Delta5-steroid dehydrogenase / steroid Delta-isomerase: RVBD_1106c.
* 5-Androstene-3,17-dione <=> Androstenedione (R09955, EC 5.3.3.1). Catalysed by steroid Delta-isomerase: RVBD_0760c.
* 3,24-Dioxocholest-4-en-26-oyl-CoA => Propanoyl-CoA + 3-Oxochol-4-en-24-oyl-CoA. 3,24-Dioxocholest-4-en-26-oyl-CoA + CoA <=> 3-Oxochol-4-en-24-oyl-CoA + Propanoyl-CoA (R13467, EC 2.3.1.16). Catalysed by acetyl-CoA acyltransferase: RVBD_2790c, RVBD_3546, RVBD_3556c.
* 3-Oxochol-4-en-24-oyl-CoA => 3-Oxochol-4,22-dien-24-oyl-CoA. 3-Oxochol-4-en-24-oyl-CoA + Acceptor <=> 3-Oxochol-4,22-dien-24-oyl-CoA + Reduced acceptor (R13468, EC 1.3.99.-). Catalysed by 3-oxochol-4-en-24-oyl-CoA dehydrogenase: RVBD_3573c.
* 3-Oxochol-4,22-dien-24-oyl-CoA => (22S)-Hydroxy-3-oxochol-4-en-24-oyl-CoA. 3-Oxochol-4,22-dien-24-oyl-CoA + H2O <=> (22S)-Hydroxy-3-oxochol-4-en-24-oyl-CoA (R13469). Catalysed by 3-oxochol-4,22-dien-24-oyl-CoA hydratase (S-form): RVBD_3538.
* (22S)-Hydroxy-3-oxochol-4-en-24-oyl-CoA => 3,22-Dioxochol-4-en-24-oyl-CoA. (22S)-Hydroxy-3-oxochol-4-en-24-oyl-CoA + NAD+ <=> 3,22-Dioxochol-4-en-24-oyl-CoA + NADH + H+ (R13470, EC 1.1.1.-). Catalysed by (22S)-hydroxy-3-oxochol-4-en-24-oyl-CoA dehydrogenase: RVBD_3502c.
* 3,22-Dioxochol-4-en-24-oyl-CoA => Acetyl-CoA + 3-Oxopregnene-20-carboxyl-CoA. 3,22-Dioxochol-4-en-24-oyl-CoA + CoA <=> 3-Oxopregnene-20-carboxyl-CoA + Acetyl-CoA (R13471, EC 2.3.1.16). Catalysed by acetyl-CoA acyltransferase: RVBD_2790c, RVBD_3546, RVBD_3556c.
* 3-Oxopregnene-20-carboxyl-CoA => 3-Oxo-4,17-pregnadiene-20-carboxyl-CoA. 3-Oxopregnene-20-carboxyl-CoA + Acceptor <=> 3-Oxo-4,17-pregnadiene-20-carboxyl-CoA + Reduced acceptor (R13472). Catalysed by 3-oxo-4-pregnene-20-carboxyl-CoA dehydrogenase alpha subunit: RVBD_3544c; 3-oxo-4-pregnene-20-carboxyl-CoA dehydrogenase beta subunit: RVBD_3543c.
* 3-Oxo-4,17-pregnadiene-20-carboxyl-CoA => 17-Hydroxy-3-oxo-4-pregnene-20-carboxyl-CoA. 3-Oxo-4,17-pregnadiene-20-carboxyl-CoA + H2O <=> 17-Hydroxy-3-oxo-4-pregnene-20-carboxyl-CoA (R13473, EC 4.2.1.-). Catalysed by 3-oxo-4,17-pregnadiene-20-carboxyl-CoA hydratase alpha subunit: RVBD_3542c; 3-oxo-4,17-pregnadiene-20-carboxyl-CoA hydratase beta subunit: RVBD_3541c.
* 17-Hydroxy-3-oxo-4-pregnene-20-carboxyl-CoA => Propanoyl-CoA + Androstenedione. 17-Hydroxy-3-oxo-4-pregnene-20-carboxyl-CoA <=> Androstenedione + Propanoyl-CoA (R13474, EC 4.1.3.-). Catalysed by 17-hydroxy-3-oxo-4-pregnene-20-carboxyl-CoA lyase: RVBD_3540c.

Compounds on the reference map, across all species:
Pyruvate; Acetyl-CoA; Succinyl-CoA; Propanoyl-CoA; Cholesterol; Androstenedione; Propanal; Testosterone; Cholest-4-en-3-one; 5alpha-Androstane-3,17-dione; Dehydroepiandrosterone; 3,4-Dihydroxy-9,10-secoandrosta-1,3,5(10)-triene-9,17-dione; 3-Hydroxy-5,9,17-trioxo-4,5:9,10-disecoandrosta-1(10),2-dien-4-oate; 4-Hydroxy-2-oxohexanoic acid; Epiandrosterone; 2-Hydroxy-cis-hex-2,4-dienoate; 9alpha-Hydroxyandrosta-1,4-diene-3,17-dione; 3-Hydroxy-9,10-secoandrosta-1,3,5(10)-triene-9,17-dione; Androsta-1,4-diene-3,17-dione; 3-[(3aS,4S,7aS)-7a-Methyl-1,5-dioxo-octahydro-1H-inden-4-yl]propanoate; 5-Androstene-3,17-dione; 3-[(3aS,4S,7aS)-7a-Methyl-1,5-dioxo-octahydro-1H-inden-4-yl]propanoyl-CoA; (25R)-3-Oxocholest-4-en-26-oate; (25S)-3-Oxocholest-4-en-26-oyl-CoA; Delta4-Dafachronic acid; 3-Oxochol-4-en-24-oyl-CoA; 3-[(3aS,4S,5R,7aS)-5-Hydroxy-7a-methyl-1-oxooctahydro-1H-inden-4-yl]propanoyl-CoA; (2E)-3-[(3aS,4S,5R,7aS)-5-Hydroxy-7a-methyl-1-oxooctahydro-1H-inden-4-yl]prop-2-enoyl-CoA; 3-[(3aS,4S,5R,7aS)-5-Hydroxy-7a-methyl-1-oxooctahydro-1H-inden-4-yl]-3-hydroxypropanoyl-CoA; 3-[(3aS,4S,5R,7aS)-5-Hydroxy-7a-methyl-1-oxooctahydro-1H-inden-4-yl]-3-oxopropanoyl-CoA; (3aS,4S,5R,7aS)-5-Hydroxy-7a-methyl-1-oxooctahydro-1H-indene-4-carboxyl-CoA; (7aS)-7a-Methyl-1,5-dioxo-2,3,5,6,7,7a-hexahydro-1H-indene-4-carboxyl-CoA; 3-Oxocholest-4,24-dien-26-oyl-CoA; (25R)-3-Oxocholest-4-en-26-oyl-CoA; 24-Hydroxy-3-oxocholest-4-en-26-oyl-CoA; 3,24-Dioxocholest-4-en-26-oyl-CoA; 3-Oxochol-4,22-dien-24-oyl-CoA; (22S)-Hydroxy-3-oxochol-4-en-24-oyl-CoA; 3,22-Dioxochol-4-en-24-oyl-CoA; 3-Oxopregnene-20-carboxyl-CoA; 3-Oxo-4,17-pregnadiene-20-carboxyl-CoA; 17-Hydroxy-3-oxo-4-pregnene-20-carboxyl-CoA; (3R)-2-(2-carboxyethyl)-3-methyl-6-oxocyclohex-1-ene-1-carboxyl-CoA; 9-Carboxy-6-methyl-3,7-dioxononanoyl-CoA; 7-Carboxy-4-methyl-5-oxoheptanoyl-CoA; (2E)-7-Carboxy-4-methyl-5-oxohept-2-enoyl-CoA; 7-Carboxy-3-hydroxy-4-methyl-5-oxoheptanoyl-CoA; 7-Carboxy-4-methyl-3,5-dioxoheptanoyl-CoA; 5-Carboxy-2-methyl-3-oxopentanoyl-CoA

Related pathways:
* Glycolysis / Gluconeogenesis; Citrate cycle (TCA cycle); Steroid biosynthesis; Propanoate metabolism
